Malonyl-CoA biosynthesis in Cupriavidus plantarum

Class: Lipid metabolism. Proteins placed by automatic annotation (unreviewed entries).

Sub-pathway: malonyl-CoA from acetyl-CoA
Step 1 of 1: biotin carboxylase (EC 6.3.4.14). Genes: C7419_10196 (A0A316EW20)
  N(6)-biotinyl-L-lysyl-[protein] + hydrogencarbonate + ATP = N(6)-carboxybiotinyl-L-lysyl-[protein] + ADP + phosphate + H(+) [RHEA:13501]
Step 1 of 1: acetyl-CoA carboxytransferase (EC 2.1.3.15). Genes: accA (C7419_1011761, A0A316EYZ1), accD (C7419_101591, A0A316FGD7)
  N(6)-carboxybiotinyl-L-lysyl-[protein] + acetyl-CoA = N(6)-biotinyl-L-lysyl-[protein] + malonyl-CoA [RHEA:54728]
